Pentose and glucuronate interconversion in Kribbella kalugense

Class: Carbohydrate metabolism. Proteins placed by automatic annotation (unreviewed entries).

Member: glucuronate isomerase (EC 5.3.1.12). Genes: EV650_2323 (A0A4R7ZZ85)
  D-glucuronate = D-fructuronate [RHEA:13049]
